Protein sumoylation in Aspergillus bertholletiae

Class: Protein modification. Proteins placed by automatic annotation (unreviewed entries).

Other members. Genes: BDV26DRAFT_24750 (A0A5N7AYQ6), BDV26DRAFT_264508 (A0A5N7B4I2), BDV26DRAFT_281522 (A0A5N7B839)
